Organism: Carica papaya
Source: PapayaCyc enzyme list, placed on PMN pathways by enzyme name (computationally predicted pathway/genome database)

Reactions in order:
1. protoheme + 3 dioxygen + 6 reduced ferredoxin [iron-sulfur] cluster + 8 H+ => biliverdin-IX-α + Fe2+ + carbon monoxide + 6 oxidized ferredoxin [iron-sulfur] cluster + 3 H2O (EC 1.14.15.20)
   enzyme: heme oxygenase, encoded by evm.TU.contig_24415.14, EVM.TU.SUPERCONTIG_75.25
2. biliverdin-IX-α + 2 reduced ferredoxin [iron-sulfur] cluster + 2 H+ => (3Z)-phytochromobilin + 2 oxidized ferredoxin [iron-sulfur] cluster (EC 1.3.7.4)
   enzyme: phytochromobilin:ferredoxin oxidoreductase, encoded by EVM.TU.SUPERCONTIG_84.16, EVM.TU.SUPERCONTIG_84.17
3. (3Z)-phytochromobilin => (3E)-phytochromobilin (EC 5.2.1)
   no enzyme is linked to this step in the database

Genes (4): evm.TU.contig_24415.14, EVM.TU.SUPERCONTIG_75.25, EVM.TU.SUPERCONTIG_84.16, EVM.TU.SUPERCONTIG_84.17

The pathway described above is: phytochromobilin biosynthesis

Identifier: PWY-7170
Pathway class: Cofactor, Carrier, and Vitamin Biosynthesis
Linked pathways: protoheme -> heme b biosynthesis I (aerobic)
Evidence in the reference record: experimental
References: PMID 16428602

Summary (from the reference record of this pathway):
Phytochromes are photoreceptors that respond to red and far-red light in photosynthetic organisms. Phytochromes are dimeric proteins with each monomer covalently attached with a bilin chromophore [PMID 16387836, 20534495]. The plant bilin chromophore (3E)-phytochromobilin is synthesized from heme in the chloroplast. The assembly of phytochrome occurs in the cytoplasm. The committed step in phytochromobilin biosynthesis is catalyzed by heme oxygenase (HO). Although HOs with other regiospecificities were known from bacteria and insects, the Arabidopsis HOs were shown to only produce biliverdin (BV) IXalpha isomer from heme [PMID 19860740]. BV is subsequently reduced in plants to (3Z)- and (3E)-phytochromobilin [PMID 7744741]. It's not clear whether the isomerization of (3Z) to (3E)-phytochromobilin is enzyme catalyzed or spontaneous. Different BV reductases with unique double bond specificities found in different organisms divert BV to distinct end products, such as bilirubin in mammals, phycocyanobilin and phycoerythrobilin in cyanobacteria and red algae, and phytochromobilin in plants and green algae [PMID 11283349].
